A KEGG organism pathway
Organism: Luteolibacter ambystomatis (Prokaryotes > Bacteria > Verrucomicrobiota > Luteolibacter)
The steps and any description are KEGG's general ones. This genome's genes are matched to them by orthology.

## Reaction sequence 1
1. Acetyl-[acyl-carrier protein] + Malonyl-[acyl-carrier protein] => Acetoacetyl-[acp]. Acetyl-[acyl-carrier protein] + Malonyl-[acyl-carrier protein] <=> Acetoacetyl-[acp] + CO2 + Acyl-carrier protein (R04355, EC 2.3.1.179). Catalysed by 3-oxoacyl-[acyl-carrier-protein] synthase II: fabF (KBB96_03015).
2. Acetoacetyl-[acp] <=> (3R)-3-Hydroxybutanoyl-[acyl-carrier protein]. (3R)-3-Hydroxybutanoyl-[acyl-carrier protein] + NADP+ <=> Acetoacetyl-[acp] + NADPH + H+ (R04533, EC 1.1.1.100). Catalysed by 3-oxoacyl-[acyl-carrier protein] reductase: KBB96_08645, KBB96_08715, fabG (KBB96_11870), KBB96_16595.
3. (3R)-3-Hydroxybutanoyl-[acyl-carrier protein] <=> But-2-enoyl-[acyl-carrier protein]. (3R)-3-Hydroxybutanoyl-[acyl-carrier protein] <=> But-2-enoyl-[acyl-carrier protein] + H2O (R04428, EC 4.2.1.59). Catalysed by UDP-3-O-[3-hydroxymyristoyl] N-acetylglucosamine deacetylase / 3-hydroxyacyl-[acyl-carrier-protein] dehydratase: KBB96_15080.
4. But-2-enoyl-[acyl-carrier protein] <=> Butyryl-[acp]. Butyryl-[acp] + NAD+ <=> But-2-enoyl-[acyl-carrier protein] + NADH + H+ (R04429, EC 1.3.1.9). Catalysed by enoyl-[acyl-carrier protein] reductase / trans-2-enoyl-CoA reductase (NAD+): KBB96_03870.
5. Butyryl-[acp] + Malonyl-[acyl-carrier protein] => 3-Oxohexanoyl-[acp]. Butyryl-[acp] + Malonyl-[acyl-carrier protein] <=> 3-Oxohexanoyl-[acp] + CO2 + Acyl-carrier protein (R04952, EC 2.3.1.179). Catalysed by 3-oxoacyl-[acyl-carrier-protein] synthase II: fabF.
6. 3-Oxohexanoyl-[acp] <=> (3R)-3-Hydroxyhexanoyl-[acyl-carrier protein]. (3R)-3-Hydroxyhexanoyl-[acyl-carrier protein] + NADP+ <=> 3-Oxohexanoyl-[acp] + NADPH + H+ (R04953, EC 1.1.1.100). Catalysed by 3-oxoacyl-[acyl-carrier protein] reductase: KBB96_08645, KBB96_08715, fabG, KBB96_16595.
7. (3R)-3-Hydroxyhexanoyl-[acyl-carrier protein] <=> trans-Hex-2-enoyl-[acp]. (3R)-3-Hydroxyhexanoyl-[acyl-carrier protein] <=> trans-Hex-2-enoyl-[acp] + H2O (R04954, EC 4.2.1.59). Catalysed by UDP-3-O-[3-hydroxymyristoyl] N-acetylglucosamine deacetylase / 3-hydroxyacyl-[acyl-carrier-protein] dehydratase: KBB96_15080.
8. trans-Hex-2-enoyl-[acp] <=> Hexanoyl-[acp]. Hexanoyl-[acp] + NAD+ <=> trans-Hex-2-enoyl-[acp] + NADH + H+ (R04955, EC 1.3.1.9). Catalysed by enoyl-[acyl-carrier protein] reductase / trans-2-enoyl-CoA reductase (NAD+): KBB96_03870.
9. Hexanoyl-[acp] + Malonyl-[acyl-carrier protein] => 3-Oxooctanoyl-[acp]. Hexanoyl-[acp] + Malonyl-[acyl-carrier protein] <=> 3-Oxooctanoyl-[acp] + CO2 + Acyl-carrier protein (R04957, EC 2.3.1.179). Catalysed by 3-oxoacyl-[acyl-carrier-protein] synthase II: fabF.
10. 3-Oxooctanoyl-[acp] <=> (3R)-3-Hydroxyoctanoyl-[acyl-carrier protein]. (3R)-3-Hydroxyoctanoyl-[acyl-carrier protein] + NADP+ <=> 3-Oxooctanoyl-[acp] + NADPH + H+ (R04536, EC 1.1.1.100). Catalysed by 3-oxoacyl-[acyl-carrier protein] reductase: KBB96_08645, KBB96_08715, fabG, KBB96_16595.
11. (3R)-3-Hydroxyoctanoyl-[acyl-carrier protein] <=> trans-Oct-2-enoyl-[acp]. (3R)-3-Hydroxyoctanoyl-[acyl-carrier protein] <=> trans-Oct-2-enoyl-[acp] + H2O (R04537, EC 4.2.1.59). Catalysed by UDP-3-O-[3-hydroxymyristoyl] N-acetylglucosamine deacetylase / 3-hydroxyacyl-[acyl-carrier-protein] dehydratase: KBB96_15080.
12. trans-Oct-2-enoyl-[acp] <=> Octanoyl-[acp]. Octanoyl-[acp] + NAD+ <=> trans-Oct-2-enoyl-[acp] + NADH + H+ (R04958, EC 1.3.1.9). Catalysed by enoyl-[acyl-carrier protein] reductase / trans-2-enoyl-CoA reductase (NAD+): KBB96_03870.
13. Octanoyl-[acp] + Malonyl-[acyl-carrier protein] => 3-Oxodecanoyl-[acp]. Octanoyl-[acp] + Malonyl-[acyl-carrier protein] <=> 3-Oxodecanoyl-[acp] + CO2 + Acyl-carrier protein (R04960, EC 2.3.1.179). Catalysed by 3-oxoacyl-[acyl-carrier-protein] synthase II: fabF.
14. 3-Oxodecanoyl-[acp] <=> (3R)-3-Hydroxydecanoyl-[acyl-carrier protein]. (3R)-3-Hydroxydecanoyl-[acyl-carrier protein] + NADP+ <=> 3-Oxodecanoyl-[acp] + NADPH (R04534, EC 1.1.1.100). Catalysed by 3-oxoacyl-[acyl-carrier protein] reductase: KBB96_08645, KBB96_08715, fabG, KBB96_16595.
15. (3R)-3-Hydroxydecanoyl-[acyl-carrier protein] <=> trans-Dec-2-enoyl-[acp]. (3R)-3-Hydroxydecanoyl-[acyl-carrier protein] <=> trans-Dec-2-enoyl-[acp] + H2O (R04535, EC 4.2.1.59). Catalysed by UDP-3-O-[3-hydroxymyristoyl] N-acetylglucosamine deacetylase / 3-hydroxyacyl-[acyl-carrier-protein] dehydratase: KBB96_15080.
16. trans-Dec-2-enoyl-[acp] <=> Decanoyl-[acp]. Decanoyl-[acp] + NAD+ <=> trans-Dec-2-enoyl-[acp] + NADH + H+ (R04961, EC 1.3.1.9). Catalysed by enoyl-[acyl-carrier protein] reductase / trans-2-enoyl-CoA reductase (NAD+): KBB96_03870.
17. Decanoyl-[acp] + Malonyl-[acyl-carrier protein] => 3-Oxododecanoyl-[acp]. Decanoyl-[acp] + Malonyl-[acyl-carrier protein] <=> 3-Oxododecanoyl-[acp] + CO2 + Acyl-carrier protein (R04963, EC 2.3.1.179). Catalysed by 3-oxoacyl-[acyl-carrier-protein] synthase II: fabF.
18. 3-Oxododecanoyl-[acp] <=> (3R)-3-Hydroxydodecanoyl-[acyl-carrier protein]. (3R)-3-Hydroxydodecanoyl-[acyl-carrier protein] + NADP+ <=> 3-Oxododecanoyl-[acp] + NADPH + H+ (R04964, EC 1.1.1.100). Catalysed by 3-oxoacyl-[acyl-carrier protein] reductase: KBB96_08645, KBB96_08715, fabG, KBB96_16595.
19. (3R)-3-Hydroxydodecanoyl-[acyl-carrier protein] <=> trans-Dodec-2-enoyl-[acp]. (3R)-3-Hydroxydodecanoyl-[acyl-carrier protein] <=> trans-Dodec-2-enoyl-[acp] + H2O (R04965, EC 4.2.1.59). Catalysed by UDP-3-O-[3-hydroxymyristoyl] N-acetylglucosamine deacetylase / 3-hydroxyacyl-[acyl-carrier-protein] dehydratase: KBB96_15080.
20. trans-Dodec-2-enoyl-[acp] <=> Dodecanoyl-[acyl-carrier protein]. Dodecanoyl-[acyl-carrier protein] + NAD+ <=> trans-Dodec-2-enoyl-[acp] + NADH + H+ (R04724, EC 1.3.1.9). Catalysed by enoyl-[acyl-carrier protein] reductase / trans-2-enoyl-CoA reductase (NAD+): KBB96_03870.
21. Dodecanoyl-[acyl-carrier protein] + Malonyl-[acyl-carrier protein] => 3-Oxotetradecanoyl-[acp]. Dodecanoyl-[acyl-carrier protein] + Malonyl-[acyl-carrier protein] <=> 3-Oxotetradecanoyl-[acp] + CO2 + Acyl-carrier protein (R04726, EC 2.3.1.179). Catalysed by 3-oxoacyl-[acyl-carrier-protein] synthase II: fabF.
22. 3-Oxotetradecanoyl-[acp] <=> (3R)-3-Hydroxytetradecanoyl-[acyl-carrier protein]. (3R)-3-Hydroxytetradecanoyl-[acyl-carrier protein] + NADP+ <=> 3-Oxotetradecanoyl-[acp] + NADPH + H+ (R04566, EC 1.1.1.100). Catalysed by 3-oxoacyl-[acyl-carrier protein] reductase: KBB96_08645, KBB96_08715, fabG, KBB96_16595.
23. (3R)-3-Hydroxytetradecanoyl-[acyl-carrier protein] <=> trans-Tetradec-2-enoyl-[acp]. (3R)-3-Hydroxytetradecanoyl-[acyl-carrier protein] <=> trans-Tetradec-2-enoyl-[acp] + H2O (R04568, EC 4.2.1.59). Catalysed by UDP-3-O-[3-hydroxymyristoyl] N-acetylglucosamine deacetylase / 3-hydroxyacyl-[acyl-carrier-protein] dehydratase: KBB96_15080.
24. trans-Tetradec-2-enoyl-[acp] <=> Tetradecanoyl-[acp]. Tetradecanoyl-[acp] + NAD+ <=> trans-Tetradec-2-enoyl-[acp] + NADH + H+ (R04966, EC 1.3.1.9). Catalysed by enoyl-[acyl-carrier protein] reductase / trans-2-enoyl-CoA reductase (NAD+): KBB96_03870.
25. Tetradecanoyl-[acp] + Malonyl-[acyl-carrier protein] => 3-Oxohexadecanoyl-[acp]. Tetradecanoyl-[acp] + Malonyl-[acyl-carrier protein] <=> 3-Oxohexadecanoyl-[acp] + CO2 + Acyl-carrier protein (R04968, EC 2.3.1.179). Catalysed by 3-oxoacyl-[acyl-carrier-protein] synthase II: fabF.
26. 3-Oxohexadecanoyl-[acp] <=> (3R)-3-Hydroxypalmitoyl-[acyl-carrier protein]. (3R)-3-Hydroxypalmitoyl-[acyl-carrier protein] + NADP+ <=> 3-Oxohexadecanoyl-[acp] + NADPH + H+ (R04543, EC 1.1.1.100). Catalysed by 3-oxoacyl-[acyl-carrier protein] reductase: KBB96_08645, KBB96_08715, fabG, KBB96_16595.
27. (3R)-3-Hydroxypalmitoyl-[acyl-carrier protein] <=> trans-Hexadec-2-enoyl-[acp]. (3R)-3-Hydroxypalmitoyl-[acyl-carrier protein] <=> trans-Hexadec-2-enoyl-[acp] + H2O (R04544, EC 4.2.1.59). Catalysed by UDP-3-O-[3-hydroxymyristoyl] N-acetylglucosamine deacetylase / 3-hydroxyacyl-[acyl-carrier-protein] dehydratase: KBB96_15080.
28. trans-Hexadec-2-enoyl-[acp] <=> Hexadecanoyl-[acp]. Hexadecanoyl-[acp] + NAD+ <=> trans-Hexadec-2-enoyl-[acp] + NADH + H+ (R04969, EC 1.3.1.9). Catalysed by enoyl-[acyl-carrier protein] reductase / trans-2-enoyl-CoA reductase (NAD+): KBB96_03870.

## Reaction sequence 2 (genes listed for only part of it)
1. Acetyl-CoA <=> Malonyl-CoA. ATP + Acetyl-CoA + HCO3- <=> ADP + Orthophosphate + Malonyl-CoA (R00742, EC 6.4.1.2). Catalysed by acetyl-CoA carboxylase, biotin carboxylase subunit: accC (KBB96_18835); acetyl-CoA carboxylase carboxyl transferase subunit alpha: KBB96_20825; acetyl-CoA carboxylase carboxyl transferase subunit beta: KBB96_17890; acetyl-CoA carboxylase biotin carboxyl carrier protein: accB (KBB96_18830).
2. Malonyl-CoA => Malonyl-[acyl-carrier protein]. Malonyl-CoA + Acyl-carrier protein <=> CoA + Malonyl-[acyl-carrier protein] (R01626, EC 2.3.1.39). Catalysed by [acyl-carrier-protein] S-malonyltransferase: fabD (KBB96_08240).
3. From the substrate of step 1: Acetyl-CoA => Acetyl-[acyl-carrier protein]. Reaction R01624. No gene is listed for this step.
4. Acetyl-[acyl-carrier protein] + Malonyl-[acyl-carrier protein] => Acetoacetyl-[acp]. Reaction R04355 (fabF), as in step 1 of reaction sequence 1.
- Alternative to steps 3-4: Acetyl-CoA + Malonyl-[acyl-carrier protein] => Acetoacetyl-[acp]. Acetyl-CoA + Malonyl-[acyl-carrier protein] <=> Acetoacetyl-[acp] + CoA + CO2 (R10707, EC 2.3.1.180). Catalysed by 3-oxoacyl-[acyl-carrier-protein] synthase III: KBB96_13550.

## Further reactions
- Acyl-[acyl-carrier protein] + Malonyl-[acyl-carrier protein] => 3-Oxoacyl-[acyl-carrier protein]. Acyl-[acyl-carrier protein] + Malonyl-[acyl-carrier protein] <=> 3-Oxoacyl-[acyl-carrier protein] + CO2 + Acyl-carrier protein (R02768, EC 2.3.1.179). Catalysed by 3-oxoacyl-[acyl-carrier-protein] synthase II: fabF.
- 3-Oxoacyl-[acyl-carrier protein] <=> (3R)-3-Hydroxyacyl-[acyl-carrier protein]. (3R)-3-Hydroxyacyl-[acyl-carrier protein] + NADP+ <=> 3-Oxoacyl-[acyl-carrier protein] + NADPH + H+ (R02767, EC 1.1.1.100). Catalysed by 3-oxoacyl-[acyl-carrier protein] reductase: KBB96_08645, KBB96_08715, fabG, KBB96_16595.
- (3R)-3-Hydroxyacyl-[acyl-carrier protein] <=> trans-2,3-Dehydroacyl-[acyl-carrier protein]. (3R)-3-Hydroxyacyl-[acyl-carrier protein] <=> trans-2,3-Dehydroacyl-[acyl-carrier protein] + H2O (R10208, EC 4.2.1.59). Catalysed by UDP-3-O-[3-hydroxymyristoyl] N-acetylglucosamine deacetylase / 3-hydroxyacyl-[acyl-carrier-protein] dehydratase: KBB96_15080.
- trans-2,3-Dehydroacyl-[acyl-carrier protein] <=> Acyl-[acyl-carrier protein]. Acyl-[acyl-carrier protein] + NAD+ <=> trans-2,3-Dehydroacyl-[acyl-carrier protein] + NADH + H+ (R01403, EC 1.3.1.9). Catalysed by enoyl-[acyl-carrier protein] reductase / trans-2-enoyl-CoA reductase (NAD+): KBB96_03870.
- Hexadecanoyl-[acp] + Malonyl-[acyl-carrier protein] => 3-Oxostearoyl-[acp]. Hexadecanoyl-[acp] + Malonyl-[acyl-carrier protein] <=> 3-Oxostearoyl-[acp] + Acyl-carrier protein + CO2 (R07762, EC 2.3.1.179). Catalysed by 3-oxoacyl-[acyl-carrier-protein] synthase II: fabF.
- 3-Oxostearoyl-[acp] <=> (3R)-3-Hydroxyoctadecanoyl-[acyl-carrier protein]. 3-Oxostearoyl-[acp] + NADPH + H+ <=> (3R)-3-Hydroxyoctadecanoyl-[acyl-carrier protein] + NADP+ (R07763, EC 1.1.1.100). Catalysed by 3-oxoacyl-[acyl-carrier protein] reductase: KBB96_08645, KBB96_08715, fabG, KBB96_16595.

## Other genes on the map
- KBB96_20810: acyl carrier protein [K02078]

This pathway is Fatty acid biosynthesis - Luteolibacter ambystomatis.
KEGG pathway lamb00061
Class: Metabolism > Lipid metabolism

## Modules complete in this genome
- Fatty acid biosynthesis, initiation (M00082)
- Fatty acid biosynthesis, elongation (M00083)
